Upstream protein: Ccl7
Organism: Rattus norvegicus (translated from human by orthology)
Modification: phosphorylation
Evidence: text mining, prediction, high-throughput screens or automatic expansion of pathway diagrams; not curated as such by hand; the effect may be indirect
Protein name: C-C motif chemokine 7

Proteins and sites reported downstream:
Pxn: Tyr118 [Sparser; PMID 22617682]
XP+006230684: Ser405 [Sparser; PMID 26490115]; Tyr421 [REACH, RLIMS-P; PMID 27363897]